Glutamate biosynthesis V

Organism: Oryza nivara
Source: Plant Reactome R-ONI-1119420; GO: L-glutamate biosynthetic process (GO:0097054)

Inferred computationally, by protein orthology, from the curated rice pathway; names of forms and residue numbers follow that pathway's proteins.

Parent pathway: Amino acid biosynthesis

Steps:

1. L-glutamine+2-oxaloglutarate+ 2 reduced ferredoxins->2 L-glutamate+2 oxidized ferredoxins
Reaction: 2 a reduced ferredoxin + L-Gln + 2OG → 2 L-Glu + 2 an oxidized ferredoxin
Location: plastid stroma
Catalyst: ONIVA07G24680, glutamate synthase (ferredoxin) activity (EC 1.4.7.1)
Where:
  L-Gln = L-glutamine zwitterion
  2OG = 2-oxoglutarate(2-)
  L-Glu = L-glutamate(1-)
Follows, from another pathway: Formation of L-Gln from L-Glu in cytosol (in Glutamine biosynthesis I)

Participating genes (1): ONIVA07G24680